EMBL GEMs Borreliella spielmanii A14S: Exchange and demand reactions
Organism: Borreliella spielmanii A14S
102 reactions.

Boundary reactions, extracellular space, both ways: D-Glucose; H2O; H+; 2-Phosphoglycolate; L-Leucine; 3-Oxoadipate; 4-Aminobenzoate; 4-Hydroxy-L-threonine; Chloride; L-alanine-D-glutamate-meso-2,6-diaminoheptanedioate-D-alanine; Acetaldehyde; Acetate; N-Acetyl-D-mannosamine; Phosphate; Riboflavin; Ammonium; Adenine; D-Alanyl-D-alanine; L-Asparagine; L-Glutamine; L-Serine; L-Threonine; L-Arginine; AMP; Cys-Gly; Maltose; N-Acetyl-D-glucosamine(anhydrous)N-Acetylmuramic acid; D Arabinose; Fe3+; L-Lysine; Ornithine; L-Aspartate; L-Phenylalanine; Potassium; L-Proline; Methanol; Butyrate (n-C4:0); Benzoate; Calcium; Cellulose (n=6 repeating units); Chorismate; N,N'-diacetylchitobiose; Magnesium; Mn2+; Co2+; Zinc; Succinate; Formate; CO2; Cu2+; O2; L-Glutamate; Deoxyadenosine; Deoxycytidine; D-Lactate; 1-deoxy-D-xylulose; Ethanol; H2; Fe2+; Folate; D-Fructose; D-Glucuronate 1-phosphate; D-Glucuronate; D-Glyceraldehyde; Glycine betaine; Glycolate; Glycerol; Guanine; Hydrogen sulfide; L-Histidine; Hypoxanthine; Hexanoate (n-C6:0); Isobutyrate; L-Isoleucine; D-Mannose 1-phosphate; D-Mannose; L-Methionine; Undecaprenyl-diphospho-N-acetylmuramoyl-(N-acetylglucosamine)-L-ala-D-glu-meso-2,6-diaminopimeloyl-D-ala-D-ala; Undecaprenyl diphosphate; Nicotinate; NMN; Nitrite; UMP; Nitrate; (R)-Pantothenate; L-Prolinylglycine; Pyridoxine; Pyruvate; Sulfate; L-Tryptophan; L-Tyrosine; L-Valine; Ribitol; Urea; Sulfur; Thiamin; Thymine; Toluene; Tetradecenoate (n-C14:1); Undecaprenyl phosphate.
Boundary reactions, cytosol, leaves the system: 5'-deoxyribose; (2R,4S)-2-methyl-2,3,3,4-tetrahydroxytetrahydrofuran.